Organism: Castanea mollissima
Source: PlantRegMap (part 2 of 3)

Genes with the motif in their promoter, continued:
g39434, g39444, g39475, g39476, g3953, g39561, g39562, g39595, g39643, g39654, g39799, g39833, g39834, g39927, g39932, g39966, g3999, g4, g40019, g4005, g40147, g40227, g40241, g40245, g40338,
g4041, g40456, g40505, g4052, g40607, g40622, g40626, g40640, g40684, g40739, g40757, g40794, g40804, g4082, g40836, g4087, g40904, g40994, g41005, g41041, g41043, g41050, g4109, g41103, g41111,
g41173, g41185, g41195, g41242, g41255, g41276, g41321, g41378, g41397, g41523, g41529, g41585, g41598, g41684, g41741, g41837, g4186, g41864, g41885, g41905, g41908, g41916, g41924, g41994, g42001,
g42012, g42019, g42043, g42044, g42078, g42094, g42128, g42184, g42190, g42207, g42226, g42296, g42372, g42439, g42446, g425, g42508, g42542, g42558, g42643, g42646, g42647, g4266, g42665, g42678,
g42679, g42744, g42756, g42764, g42782, g42833, g42886, g42914, g42937, g42939, g42997, g43024, g43090, g43095, g43104, g43118, g43150, g43174, g43197, g43205, g4321, g43223, g43285, g43334, g43345,
g43357, g43405, g43450, g43462, g43468, g43481, g43502, g43507, g4353, g43557, g43659, g43670, g43681, g43689, g43715, g4384, g43872, g4392, g43986, g4400, g44006, g44035, g44049, g44069, g44084,
g44183, g44299, g44311, g44343, g44398, g44399, g44412, g44417, g44442, g44449, g44459, g44521, g44533, g44574, g446, g44688, g44689, g4473, g44819, g44924, g44991, g4502, g45057, g45073, g45075,
g45099, g45113, g45130, g45134, g45144, g45159, g45164, g45171, g4518, g4521, g45222, g45229, g45243, g45267, g45284, g45307, g45334, g45338, g45361, g45375, g4539, g45422, g45444, g45472, g45499,
g45550, g45605, g45612, g45625, g45717, g45725, g45749, g45760, g45769, g45820, g45827, g45840, g45865, g45875, g45876, g4588, g45885, g45896, g45900, g45911, g45980, g46024, g46090, g46142, g4620,
g46232, g46242, g46245, g46250, g46276, g46349, g46351, g46377, g46380, g4640, g46409, g46446, g46537, g46543, g46622, g46648, g46658, g46691, g46715, g46733, g46746, g46748, g46758, g46759, g4676,
g46781, g46822, g46868, g46877, g46916, g46933, g47046, g47051, g47096, g47102, g47119, g4713, g47158, g47174, g47176, g47210, g47239, g47254, g47286, g47296, g47347, g47408, g47478, g47592, g47617,
g4765, g47672, g47683, g47687, g47690, g47702, g47724, g47729, g47774, g47799, g47829, g47833, g47845, g47884, g47885, g47916, g47962, g47983, g48038, g4805, g48095, g48161, g48176, g48190, g48212,
g48252, g48268, g48285, g48301, g4833, g48371, g48489, g48492, g485, g48526, g4858, g48612, g48658, g48685, g48734, g48766, g48767, g48779, g48833, g48851, g48869, g48878, g48887, g4889, g48892,
g48899, g48917, g48918, g48926, g48936, g48959, g48969, g49010, g49049, g49071, g49072, g49128, g49170, g49178, g4924, g49264, g49333, g49347, g49355, g49395, g49415, g49451, g49477, g49481, g49541,
g49561, g49582, g49607, g49618, g49623, g49627, g49644, g49745, g49761, g49766, g49798, g49815, g4982, g49831, g49862, g49866, g4988, g49893, g49933, g49968, g49997, g50027, g50133, g50169, g50176,
g502, g50233, g50239, g50265, g50304, g50434, g50559, g50599, g50614, g50696, g50721, g50751, g50763, g50771, g50797, g50802, g50823, g50827, g50887, g50970, g50978, g50988, g50990, g51061, g51104,
g51133, g51146, g51150, g51155, g51251, g51264, g51278, g51324, g51327, g51427, g51472, g51473, g51556, g51594, g51698, g51782, g51808, g51820, g51863, g5189, g51902, g51950, g51990, g51998, g51999,
g52005, g52044, g52069, g52140, g52191, g52203, g52216, g52239, g52288, g52291, g52334, g52352, g52391, g5241, g52444, g52490, g52506, g52517, g52588, g52620, g52624, g52638, g52723, g52793, g52798,
g52833, g52955, g53022, g53088, g53138, g53144, g53166, g53201, g53255, g53298, g5330, g53329, g53369, g53382, g53458, g53497, g53507, g53548, g53608, g5364, g53679, g53740, g53750, g53771, g53833,
g53906, g53915, g53927, g53985, g54031, g5405, g54055, g54086, g54107, g54118, g54147, g5418, g54204, g54208, g54251, g54272, g54318, g54351, g54367, g54375, g54386, g54395, g54403, g5445, g5446,
g54460, g54473, g54489, g54490, g5454, g54542, g54588, g54641, g54645, g54651, g54682, g54688, g54698, g54714, g54715, g54760, g54813, g54819, g54820, g54824, g54900, g54964, g54985, g55023, g55082,
g55084, g55092, g55181, g55224, g55299, g55363, g55366, g5537, g5541, g55419, g55492, g55548, g55559, g55717, g55790, g55791, g55861, g55913, g55921, g55946, g55953, g56021, g56027, g56084, g56136,
g56137, g56143, g56144, g56176, g56196, g5636, g56390, g56426, g56462, g56464, g56474, g56658, g56742, g56745, g56749, g56764, g56768, g56802, g5682, g56853, g56857, g56888, g56910, g56945, g56955,
g56975, g57000, g57009, g5704, g57051, g57098, g57179, g5720, g57203, g57222, g57234, g57238, g57269, g57310, g57422, g57499, g57553, g57599, g57600, g57655, g57708, g57718, g57720, g57739, g57767,
g57782, g57801, g5782, g5786, g57885, g57888, g57922, g5794, g57965, g5798, g58029, g5805, g58054, g58064, g58077, g58108, g58123, g58143, g58151, g58152, g58161, g58177, g58188, g58190, g58191,
g58192, g58219, g58227, g58240, g58362, g58388, g58451, g58473, g58487, g58505, g58583, g58593, g58594, g58653, g58654, g58664, g58696, g58801, g58816, g58869, g58974, g58978, g59023, g59027, g59036,
g59050, g5909, g59109, g59162, g59170, g59194, g59224, g59237, g59284, g5930, g5931, g59315, g59321, g59344, g59382, g59387, g59433, g59456, g59470, g59484, g59492, g59527, g59586, g5960, g59635,
g59693, g59724, g59752, g59753, g59814, g59824, g59825, g59827, g59894, g59907, g59927, g59958, g59963, g59975, g5998, g59998, g60108, g60194, g60215, g6023, g60252, g60318, g60319, g60320, g60342,
g60356, g60374, g60383, g60402, g60417, g6042, g60429, g60456, g60460, g60611, g60617, g60684, g60688, g60696, g60697, g60706, g60710, g60711, g60721, g60740, g60807, g60830, g60838, g60852, g60858,
g60891, g60909, g60914, g60975, g60988, g61002, g61050, g61093, g61154, g61159, g61181, g61199, g61255, g61292, g61336, g61345, g61419, g61441, g61565, g61640, g61667, g61672, g61693, g61724, g61738,
g61751, g61782, g61819, g61835, g61916, g61919, g61961, g6200, g62018, g62033, g62122, g62131, g62147, g62176, g62220, g62222, g62254, g6226, g6231, g62355, g62408, g62507, g62515, g6270, g62729,
g62733, g6276, g62762, g62777, g62842, g62843, g62860, g62872, g62896, g62899, g6292, g62975, g62985, g63042, g63045, g63056, g63096, g63144, g63200, g63204, g63304, g63312, g63320, g63377, g63421,
g63450, g6347, g63481, g63487, g63535, g63573, g63578, g6360, g63610, g63619, g63645, g63655, g6369, g63701, g63702, g63703, g63736, g63742, g63817, g63854, g63932, g63949, g63988, g64026, g64053,
g6408, g64083, g64084, g64148, g6421, g64213, g64253, g64258, g64273, g64288, g6432, g64395, g64410, g64452, g6447, g64499, g64570, g64594, g646, g64613, g64616, g64629, g64659, g64668, g64679,
g64682, g64694, g64701, g64709, g64715, g64735, g64751, g6478, g6479, g64796, g6480, g64814, g64900, g6493, g64970, g64973, g64981, g650, g65025, g65048, g65061, g65067, g65096, g65098, g65109,
g65153, g65167, g65214, g6524, g6526, g65297, g65298, g65304, g6537, g65370, g65432, g65481, g65490, g65530, g65585, g65603, g65623, g65628, g65680, g65693, g65751, g65756, g6580, g65802, g65804,
g65809, g65841, g65844, g65967, g6597, g65987, g66024, g66026, g66053, g66058, g66079, g66104, g66231, g66251, g6630, g66312, g66315, g66331, g66357, g66394, g66404, g6641, g66414, g66428, g66459,
g66475, g66555, g66560, g66568, g66574, g66581, g66679, g66746, g66760, g66818, g66842, g66844, g66863, g66882, g66925, g66952, g67011, g67014, g67017, g67021, g67061, g67071, g67074, g67088, g67098,
g6713, g67137, g67140, g6718, g67183, g67193, g67217, g67220, g6724, g67322, g67356, g67364, g67431, g67433, g67449, g67460, g67467, g67476, g675, g67512, g67517, g67534, g67561, g67706, g67708,
g67769, g67782, g67787, g67865, g67907, g67913, g67958, g68013, g68040, g68051, g68066, g6810, g68117, g68121, g68123, g68156, g68188, g68204, g68398, g68403, g68444, g68456, g68537, g68572, g68589,
g6862, g68621, g68626, g68640, g68686, g6871, g68714, g68717, g68730, g68759, g68780, g68791, g68846, g6890, g68905, g68944, g69023, g69028, g69030, g69063, g69108, g69112, g69129, g6913, g69185,
g69192, g69218, g69225, g6926, g69294, g69354, g69379, g69420, g69430, g69442, g69464, g69468, g69489, g69497, g69504, g6952, g69521, g69523, g69547, g69566, g69569, g69583, g69632, g69670, g69682,
g69701, g69754, g69775, g69803, g69814, g69829, g69845, g6987, g69882, g69883, g69913, g69934, g69974, g69982, g70028, g70067, g7009, g70097, g70108, g70117, g70134, g70151, g70163, g70194, g70216,
g70252, g70259, g70268, g70282, g70283, g7031, g7035, g7037, g70373, g70383, g70385, g7042, g70438, g70445, g70466, g7049, g70502, g706, g70652, g70657, g70659, g70721, g70817, g70818, g70840,
g70842, g70901, g70955, g70993, g71080, g71088, g71119, g71140, g71155, g71162, g71203, g71264, g71287, g71291, g71389, g71409, g7155, g71712, g7177, g71816, g7182, g71886, g71899, g7191, g71945,
g7198, g72049, g7211, g72119, g72121, g72152, g72248, g72293, g72318, g72319, g72408, g72413, g72492, g72493, g72525, g72558, g72667, g72673, g72700, g72711, g72869, g72983, g72986, g73000, g7312,
g73128, g73187, g73202, g73208, g73255, g7326, g73274, g7328, g73344, g73361, g73399, g7340, g73411, g73417, g7353, g73547, g73555, g73564, g73713, g73728, g7379, g73901, g73929, g73991, g74037,
g74098, g74114, g74180, g74208, g74227, g74384, g7447, g74475, g7449, g74533, g74566, g74620, g7478, g74810, g7499, g75044, g7505, g75059, g75091, g75179, g753, g75310, g75559, g75570, g7571,
g7578, g75798, g75838, g7586, g75886, g75937, g75953, g76059, g76069, g76071, g76083, g7618, g76183, g76184, g7625, g76266, g76270, g76318, g76328, g76333, g76399, g76429, g76475, g76478, g76680,
g76710, g76733, g76746, g76804, g76824, g76848, g76938, g76948, g77037, g77293, g77321, g77417, g77419, g77450, g77689, g77738, g77792, g77793, g77872, g77875, g77944, g77968, g7811, g78220, g78378,
g78420, g78421, g78488, g78566, g78582, g78583, g78792, g78974, g79137, g7941, g79483, g79667, g79742, g79747, g79748, g7982, g79866, g79906, g79915, g7993, g800, g80034, g8005, g80053, g80057,
g8014, g8094, g8117, g818, g8188, g8209, g8214, g8244, g825, g8277, g8292, g8320, g8448, g8484, g8492, g8493, g850, g8538, g8541, g8545, g8553, g8555, g8603, g8648, g8673,
g8675, g8695, g8744, g8789, g8790, g8857, g8885, g8944, g8959, g9011, g9030, g9066, g9107, g9108, g9165, g9203, g9218, g9225, g9274, g9297, g93, g9332, g9354, g9418, g9423,
g943, g9453, g947, g9476, g9493, g9507, g9516, g9577, g9580, g9587, g9594, g9595, g961, g962, g9635, g9688, g9690, g972, g9768, g9780, g9788, g980, g9807, g9941, g9951,
g9972, g9994, maker-scaffold00002-augustus-gene-0.41, maker-scaffold00005-augustus-gene-1.40, maker-scaffold00017-augustus-gene-0.34, maker-scaffold00019-snap-gene-0.43, maker-scaffold00025-augustus-gene-1.38, maker-scaffold00033-snap-gene-2.11, maker-scaffold00034-augustus-gene-0.21, maker-scaffold00042-snap-gene-1.42, maker-scaffold00043-augustus-gene-1.40, maker-scaffold00045-snap-gene-1.66, maker-scaffold00064-snap-gene-0.36, maker-scaffold00083-augustus-gene-1.38, maker-scaffold00091-snap-gene-0.43, maker-scaffold00107-augustus-gene-0.53, maker-scaffold00110-snap-gene-0.43, maker-scaffold00128-augustus-gene-1.30, maker-scaffold00130-augustus-gene-0.27, maker-scaffold00133-snap-gene-1.27, maker-scaffold00134-snap-gene-1.30, maker-scaffold00135-snap-gene-1.37, maker-scaffold00163-augustus-gene-1.31, maker-scaffold00164-snap-gene-1.58, maker-scaffold00176-snap-gene-1.25,
maker-scaffold00177-augustus-gene-0.30, maker-scaffold00186-snap-gene-0.41, maker-scaffold00203-augustus-gene-1.18, maker-scaffold00204-snap-gene-0.35, maker-scaffold00229-augustus-gene-0.44, maker-scaffold00240-augustus-gene-0.31, maker-scaffold00245-snap-gene-0.28, maker-scaffold00249-augustus-gene-0.30, maker-scaffold00255-augustus-gene-1.13, maker-scaffold00259-snap-gene-1.21, maker-scaffold00266-augustus-gene-0.36, maker-scaffold00293-augustus-gene-1.11, maker-scaffold00305-augustus-gene-0.33, maker-scaffold00321-augustus-gene-1.10, maker-scaffold00358-augustus-gene-0.44, maker-scaffold00364-snap-gene-0.53, maker-scaffold00371-snap-gene-1.16, maker-scaffold00372-augustus-gene-1.13, maker-scaffold00386-augustus-gene-1.15, maker-scaffold00394-augustus-gene-0.35, maker-scaffold00399-snap-gene-1.20, maker-scaffold00408-snap-gene-0.38, maker-scaffold00410-snap-gene-0.59, maker-scaffold00419-augustus-gene-0.35, maker-scaffold00432-snap-gene-0.35,
maker-scaffold00432-snap-gene-0.40, maker-scaffold00432-snap-gene-1.21, maker-scaffold00441-augustus-gene-1.20, maker-scaffold00445-augustus-gene-0.57, maker-scaffold00451-augustus-gene-0.28, maker-scaffold00455-augustus-gene-0.44, maker-scaffold00463-augustus-gene-0.26, maker-scaffold00480-augustus-gene-0.36, maker-scaffold00488-snap-gene-0.29, maker-scaffold00491-augustus-gene-1.12, maker-scaffold00505-augustus-gene-0.42, maker-scaffold00508-augustus-gene-1.16, maker-scaffold00519-snap-gene-1.14, maker-scaffold00526-augustus-gene-1.4, maker-scaffold00567-augustus-gene-0.49, maker-scaffold00588-snap-gene-0.49, maker-scaffold00590-snap-gene-0.40, maker-scaffold00598-snap-gene-0.53, maker-scaffold00615-augustus-gene-0.52, maker-scaffold00624-snap-gene-0.39, maker-scaffold00625-snap-gene-0.46, maker-scaffold00632-augustus-gene-0.49, maker-scaffold00634-augustus-gene-0.44, maker-scaffold00637-augustus-gene-0.42, maker-scaffold00654-augustus-gene-0.42,
maker-scaffold00655-snap-gene-0.61, maker-scaffold00673-snap-gene-0.34, maker-scaffold00678-augustus-gene-0.21, maker-scaffold00679-augustus-gene-0.44, maker-scaffold00694-augustus-gene-0.57, maker-scaffold00705-augustus-gene-0.43, maker-scaffold00725-snap-gene-0.47, maker-scaffold00727-snap-gene-0.44, maker-scaffold00728-augustus-gene-0.32, maker-scaffold00731-snap-gene-0.27, maker-scaffold00738-augustus-gene-0.29, maker-scaffold00744-augustus-gene-0.57, maker-scaffold00760-snap-gene-0.44, maker-scaffold00766-snap-gene-0.39, maker-scaffold00790-snap-gene-0.47, maker-scaffold00797-augustus-gene-0.24, maker-scaffold00798-augustus-gene-0.48, maker-scaffold00807-augustus-gene-0.24, maker-scaffold00816-augustus-gene-0.43, maker-scaffold00823-augustus-gene-0.46, maker-scaffold00845-augustus-gene-0.34, maker-scaffold00850-snap-gene-0.50, maker-scaffold00851-snap-gene-0.51, maker-scaffold00851-snap-gene-0.54, maker-scaffold00856-augustus-gene-0.33,
maker-scaffold00880-augustus-gene-0.41, maker-scaffold00882-snap-gene-0.44, maker-scaffold00899-snap-gene-0.42, maker-scaffold00903-augustus-gene-0.33, maker-scaffold00912-snap-gene-0.53, maker-scaffold00915-augustus-gene-0.27, maker-scaffold00920-augustus-gene-0.43, maker-scaffold00938-snap-gene-0.39, maker-scaffold00940-snap-gene-0.44, maker-scaffold00948-snap-gene-0.49, maker-scaffold00950-augustus-gene-0.28, maker-scaffold00980-augustus-gene-0.35, maker-scaffold01011-augustus-gene-0.41, maker-scaffold01016-augustus-gene-0.34, maker-scaffold01020-augustus-gene-0.32, maker-scaffold01025-augustus-gene-0.33, maker-scaffold01046-snap-gene-0.26, maker-scaffold01061-snap-gene-0.32, maker-scaffold01062-augustus-gene-0.34, maker-scaffold01070-snap-gene-0.54, maker-scaffold01076-snap-gene-0.35, maker-scaffold01085-snap-gene-0.50, maker-scaffold01095-augustus-gene-0.36, maker-scaffold01100-snap-gene-0.37, maker-scaffold01106-augustus-gene-0.43,
maker-scaffold01106-augustus-gene-0.44, maker-scaffold01123-snap-gene-0.43, maker-scaffold01141-augustus-gene-0.27, maker-scaffold01141-augustus-gene-0.29, maker-scaffold01151-augustus-gene-0.29, maker-scaffold01151-snap-gene-0.30, maker-scaffold01172-snap-gene-0.41, maker-scaffold01178-snap-gene-0.39, maker-scaffold01207-augustus-gene-0.36, maker-scaffold01222-snap-gene-0.45, maker-scaffold01228-snap-gene-0.70, maker-scaffold01241-augustus-gene-0.35, maker-scaffold01257-snap-gene-0.31, maker-scaffold01259-snap-gene-0.37, maker-scaffold01259-snap-gene-0.38, maker-scaffold01268-snap-gene-0.36, maker-scaffold01273-snap-gene-0.34, maker-scaffold01276-augustus-gene-0.31, maker-scaffold01292-augustus-gene-0.30, maker-scaffold01317-snap-gene-0.35, maker-scaffold01338-snap-gene-0.45, maker-scaffold01372-augustus-gene-0.33, maker-scaffold01375-snap-gene-0.39, maker-scaffold01378-augustus-gene-0.24, maker-scaffold01385-augustus-gene-0.31,
maker-scaffold01398-snap-gene-0.37, maker-scaffold01408-augustus-gene-0.29, maker-scaffold01411-augustus-gene-0.48, maker-scaffold01420-snap-gene-0.35, maker-scaffold01425-augustus-gene-0.41, maker-scaffold01425-augustus-gene-0.43, maker-scaffold01461-snap-gene-0.28, maker-scaffold01463-augustus-gene-0.32, maker-scaffold01463-snap-gene-0.37, maker-scaffold01468-snap-gene-0.45, maker-scaffold01480-augustus-gene-0.34, maker-scaffold01487-augustus-gene-0.23, maker-scaffold01507-snap-gene-0.35, maker-scaffold01576-snap-gene-0.33, maker-scaffold01597-augustus-gene-0.44, maker-scaffold01618-snap-gene-0.44, maker-scaffold01664-augustus-gene-0.27, maker-scaffold01665-snap-gene-0.18, maker-scaffold01714-snap-gene-0.37, maker-scaffold01750-augustus-gene-0.33, maker-scaffold01756-augustus-gene-0.23, maker-scaffold01761-augustus-gene-0.25, maker-scaffold01800-augustus-gene-0.31, maker-scaffold01844-snap-gene-0.20, maker-scaffold01846-snap-gene-0.48,
maker-scaffold01846-snap-gene-0.50, maker-scaffold01849-augustus-gene-0.28, maker-scaffold01897-augustus-gene-0.18, maker-scaffold01898-snap-gene-0.34, maker-scaffold01903-snap-gene-0.26, maker-scaffold01921-augustus-gene-0.26, maker-scaffold01925-snap-gene-0.31, maker-scaffold01953-snap-gene-0.34, maker-scaffold01970-snap-gene-0.43, maker-scaffold02014-augustus-gene-0.29, maker-scaffold02032-augustus-gene-0.12, maker-scaffold02052-snap-gene-0.25, maker-scaffold02092-augustus-gene-0.32, maker-scaffold02093-augustus-gene-0.35, maker-scaffold02099-augustus-gene-0.29, maker-scaffold02112-snap-gene-0.22, maker-scaffold02123-augustus-gene-0.28, maker-scaffold02123-snap-gene-0.29, maker-scaffold02137-snap-gene-0.21, maker-scaffold02143-snap-gene-0.30, maker-scaffold02148-augustus-gene-0.31, maker-scaffold02154-augustus-gene-0.20, maker-scaffold02154-augustus-gene-0.21, maker-scaffold02203-augustus-gene-0.24, maker-scaffold02203-augustus-gene-0.25,
maker-scaffold02230-augustus-gene-0.20, maker-scaffold02266-snap-gene-0.28, maker-scaffold02269-augustus-gene-0.30, maker-scaffold02281-snap-gene-0.23, maker-scaffold02322-snap-gene-0.51, maker-scaffold02356-augustus-gene-0.21, maker-scaffold02368-augustus-gene-0.27, maker-scaffold02372-snap-gene-0.43, maker-scaffold02381-snap-gene-0.25, maker-scaffold02428-augustus-gene-0.20, maker-scaffold02443-augustus-gene-0.23, maker-scaffold02452-augustus-gene-0.14, maker-scaffold02487-augustus-gene-0.20, maker-scaffold02489-augustus-gene-0.22, maker-scaffold02535-snap-gene-0.28, maker-scaffold02544-snap-gene-0.22, maker-scaffold02559-snap-gene-0.29, maker-scaffold02581-augustus-gene-0.30, maker-scaffold02583-augustus-gene-0.30, maker-scaffold02605-snap-gene-0.22, maker-scaffold02615-snap-gene-0.29, maker-scaffold02615-snap-gene-0.33, maker-scaffold02621-augustus-gene-0.19, maker-scaffold02639-snap-gene-0.16, maker-scaffold02644-augustus-gene-0.35

Regulon: maker-scaffold07041-snap-gene-0.3 targets
